Pathway: Oxidative phosphorylation - Lipotes vexillifer (Yangtze River dolphin)
KEGG pathway lve00190
Organism: Lipotes vexillifer (Yangtze River dolphin) (Eukaryotes > Animals > Mammals > Artiodactyla)
Projected from a reference pathway through KEGG orthologs, so not all of it need apply to this organism.
Class: Metabolism > Energy metabolism

Reactions:
- Succinate + Quinone => Fumarate + Hydroquinone. Quinone + Succinate <=> Hydroquinone + Fumarate (R02164, EC 1.3.5.1). Catalysed by succinate dehydrogenase (ubiquinone) flavoprotein subunit: SDHA (103090475); succinate dehydrogenase (ubiquinone) iron-sulfur subunit: SDHB (103078950); succinate dehydrogenase (ubiquinone) cytochrome b560 subunit: SDHC (103086971); succinate dehydrogenase (ubiquinone) membrane anchor subunit: SDHD (103087853).
- Ubiquinone + NADH + H+ => Ubiquinol + NAD+. Ubiquinone + NADH + H+ + 4 H+ <=> Ubiquinol + NAD+ + 4 H+ (R11945, EC 7.1.1.2). Catalysed by NADH-ubiquinone oxidoreductase chain 1: ND1 (3802087); NADH-ubiquinone oxidoreductase chain 2: ND2 (3802093); NADH-ubiquinone oxidoreductase chain 3: ND3 (3802099); NADH-ubiquinone oxidoreductase chain 4: ND4 (3802089); NADH-ubiquinone oxidoreductase chain 4L: ND4L (3802088); NADH-ubiquinone oxidoreductase chain 5: ND5 (3802090); NADH-ubiquinone oxidoreductase chain 6: 103085270, ND6 (3802091); NADH dehydrogenase (ubiquinone) Fe-S protein 1: NDUFS1 (103073569); NADH dehydrogenase (ubiquinone) Fe-S protein 2: NDUFS2 (103084921); NADH dehydrogenase (ubiquinone) Fe-S protein 3: NDUFS3 (103072944); NADH dehydrogenase (ubiquinone) Fe-S protein 7: NDUFS7 (103085530); NADH dehydrogenase (ubiquinone) Fe-S protein 8: NDUFS8 (103068684); NADH dehydrogenase (ubiquinone) flavoprotein 1: NDUFV1 (103069803); NADH dehydrogenase (ubiquinone) flavoprotein 2: NDUFV2 (103077470).
- Ubiquinone + Succinate <=> Ubiquinol + Fumarate (R13223, EC 1.3.5.1). Catalysed by succinate dehydrogenase (ubiquinone) flavoprotein subunit: SDHA; succinate dehydrogenase (ubiquinone) iron-sulfur subunit: SDHB.

Other genes on the map:
- UQCRFS1 (103076796): cytochrome b-c1 complex subunit Rieske, mitochondrial-like [K00411; EC 7.1.1.8]
- 103087521: cytochrome b-c1 complex subunit Rieske, mitochondrial-like [K00411; EC 7.1.1.8]
- CYTB (3802092): cytochrome b [K00412]
- CYC1 (103081975): cytochrome c1, heme protein, mitochondrial-like [K00413]
- UQCRC1 (103089566): cytochrome b-c1 complex subunit 1, mitochondrial-like [K00414]
- UQCRC2 (103072340): cytochrome b-c1 complex subunit 2, mitochondrial-like [K00415]
- 103080944: cytochrome b-c1 complex subunit 6, mitochondrial-like [K00416]
- UQCRH (103090168): cytochrome b-c1 complex subunit 6, mitochondrial-like [K00416]
- 103079404: cytochrome b-c1 complex subunit 7-like [K00417]
- UQCRB (103081405): cytochrome b-c1 complex subunit 7-like [K00417]
- UQCRQ (103071217): cytochrome b-c1 complex subunit 8-like [K00418]
- 103088883: cytochrome b-c1 complex subunit 8-like [K00418]
- UQCR10 (103085535): cytochrome b-c1 complex subunit 9-like [K00419]
- 103068399: cytochrome b-c1 complex subunit 10-like [K00420]
- 103082886: cytochrome b-c1 complex subunit 10-like [K00420]
- UQCR11 (103083511): cytochrome b-c1 complex subunit 10-like [K00420]
- PPA1 (103082672): inorganic pyrophosphatase [K01507; EC 3.6.1.1]
- PPA2 (103090696): inorganic pyrophosphatase 2, mitochondrial-like [K01507; EC 3.6.1.1]
- ATP4A (103071724): potassium-transporting ATPase alpha chain 1 [K01542; EC 7.2.2.19]
- ATP4B (103071695): potassium-transporting ATPase subunit beta [K01543; EC 7.2.2.19]
- ATP12A (103091328): potassium-transporting ATPase alpha chain 2 [K01544; EC 7.2.2.19]
- ATP8 (3802096): ATP synthase F0 subunit 8 [K02125]
- ATP6 (3802097): ATP synthase F0 subunit 6 [K02126]
- ATP5PB (103070520): ATP synthase F(0) complex subunit B1, mitochondrial [K02127]
- 103074026: ATP synthase F(0) complex subunit C1, mitochondrial-like [K02128]
- ATP5MC1 (103079342): ATP synthase F(0) complex subunit C1, mitochondrial isoform X1 [K02128]
- ATP5MC3 (103089849): ATP synthase F(0) complex subunit C3, mitochondrial [K02128]
- 103091253: ATP synthase F(0) complex subunit C1, mitochondrial-like [K02128]
- ATP5MF (103080081): ATP synthase subunit f, mitochondrial [K02130]
- ATP5PF (103088939): ATP synthase-coupling factor 6, mitochondrial isoform X1 [K02131]
- ATP5F1A (103073988): ATP synthase subunit alpha, mitochondrial isoform X1 [K02132]
- ATP5F1B (103078143): ATP synthase subunit beta, mitochondrial [K02133; EC 7.1.2.2]
- ATP5F1D (103070384): ATP synthase subunit delta, mitochondrial [K02134]
- ATP5F1E (103082578): ATP synthase subunit epsilon, mitochondrial-like [K02135]
- ATP5F1C (103087229): ATP synthase subunit gamma, mitochondrial isoform X1 [K02136]
- ATP5PO (103077125): ATP synthase subunit O, mitochondrial [K02137]
- ATP5PD (103083487): ATP synthase subunit d, mitochondrial isoform X1 [K02138]
- ATP5MG (103068805): ATP synthase subunit g, mitochondrial [K02140]
- 103072106: ATP synthase subunit g, mitochondrial-like [K02140]
- ATP6V1H (103070491): V-type proton ATPase subunit H isoform X1 [K02144]
- ATP6V1A (103082380): V-type proton ATPase catalytic subunit A [K02145; EC 7.1.2.2]
- ATP6V0D2 (103076568): V-type proton ATPase subunit d 2 [K02146]
- ATP6V0D1 (103088910): V-type proton ATPase subunit d 1 [K02146]
- ATP6V1B2 (103084496): V-type proton ATPase subunit B, brain isoform isoform X1 [K02147]
- ATP6V1B1 (103089161): V-type proton ATPase subunit B, kidney isoform [K02147]
- ATP6V1C2 (103083130): V-type proton ATPase subunit C 2 isoform X1 [K02148]
- ATP6V1C1 (103087392): V-type proton ATPase subunit C 1 isoform X1 [K02148]
- ATP6V1D (103070339): V-type proton ATPase subunit D isoform X1 [K02149]
- ATP6V1E2 (103085259): V-type proton ATPase subunit E 2 [K02150]
- ATP6V1E1 (103088078): V-type proton ATPase subunit E 1 isoform X1 [K02150]
- ATP6V1F (103086516): V-type proton ATPase subunit F [K02151]
- ATP6V1G3 (103075215): V-type proton ATPase subunit G 3 [K02152]
- ATP6V1G1 (103079179): V-type proton ATPase subunit G 1 [K02152]
- ATP6V1G2 (103084055): V-type proton ATPase subunit G 2 isoform X1 [K02152]
- ATP6V0E1 (103074540): V-type proton ATPase subunit e 1 [K02153]
- 103074880: V-type H+-transporting ATPase subunit e [K02153]
- ATP6V0E2 (103091085): V-type proton ATPase subunit e 2 [K02153]
- TCIRG1 (103068412): V-type proton ATPase 116 kDa subunit a isoform 3 [K02154]
- ATP6V0A1 (103068959): V-type proton ATPase 116 kDa subunit a isoform 1 isoform X1 [K02154]
- ATP6V0A4 (103073171): V-type proton ATPase 116 kDa subunit a isoform 4 [K02154]
- ATP6V0A2 (103076601): V-type proton ATPase 116 kDa subunit a isoform 2 [K02154]
- ATP6V0C (103082482): V-type proton ATPase 16 kDa proteolipid subunit [K02155]
- COX1 (3802094): cytochrome c oxidase subunit I [K02256; EC 7.1.1.9]
- COX10 (103072056): protoheme IX farnesyltransferase, mitochondrial-like [K02257; EC 2.5.1.141]
- COX15 (103082288): cytochrome c oxidase assembly protein COX15 homolog [K02259; EC 1.17.99.9]
- COX17 (103087971): cytochrome c oxidase copper chaperone-like [K02260]
- COX2 (3802095): cytochrome c oxidase subunit II [K02261]
- COX3 (3802098): cytochrome c oxidase subunit III [K02262]
- COX4I2 (103081720): cytochrome c oxidase subunit 4 isoform 2, mitochondrial-like [K02263]
- COX4I1 (103086428): cytochrome c oxidase subunit 4 isoform 1, mitochondrial-like [K02263]
- COX5A (103074089): cytochrome c oxidase subunit 5A, mitochondrial-like [K02264]
- COX5B (103085487): cytochrome c oxidase subunit 5B, mitochondrial-like [K02265]
- COX6A2 (103073019): cytochrome c oxidase subunit 6A2, mitochondrial-like [K02266]
- COX6A1 (103080257): cytochrome c oxidase subunit 6A1, mitochondrial-like [K02266]
- COX6B1 (103072827): cytochrome c oxidase subunit 6B1-like [K02267]
- COX6C (103073864): cytochrome c oxidase subunit 6C-like [K02268]
- COX7A2L (103072782): cytochrome c oxidase subunit 7A-related protein, mitochondrial-like [K02270]
- COX7A2 (103076103): cytochrome c oxidase subunit 7A2, mitochondrial-like [K02270]
- COX7A1 (103081207): cytochrome c oxidase subunit 7A1, mitochondrial-like [K02270]
- COX7B (103071977): cytochrome c oxidase subunit 7B, mitochondrial-like isoform X1 [K02271]
- 103079623: cytochrome c oxidase subunit 7B2, mitochondrial-like [K02271]
- 103082153: cytochrome c oxidase subunit 7B, mitochondrial-like [K02271]
- COX8C (103087636): cytochrome c oxidase subunit 8C, mitochondrial-like [K02273]
- ATP6V0B (103086315): V-type proton ATPase 21 kDa proteolipid subunit isoform X1 [K03661]
- ATP6AP1 (103072213): V-type H+-transporting ATPase S1 subunit [K03662]
- NDUFS4 (103084967): NADH dehydrogenase [ubiquinone] iron-sulfur protein 4, mitochondrial [K03937]
- NDUFS5 (103090037): NADH dehydrogenase [ubiquinone] iron-sulfur protein 5 [K03938]
- NDUFS6 (103087074): NADH dehydrogenase [ubiquinone] iron-sulfur protein 6, mitochondrial [K03939]
- NDUFV3 (103082014): NADH dehydrogenase [ubiquinone] flavoprotein 3, mitochondrial [K03944]
- NDUFA1 (103091475): NADH dehydrogenase [ubiquinone] 1 alpha subcomplex subunit 1-like [K03945]
- NDUFA2 (103078685): NADH dehydrogenase [ubiquinone] 1 alpha subcomplex subunit 2 [K03946]
- NDUFA3 (103085823): NADH dehydrogenase [ubiquinone] 1 alpha subcomplex subunit 3 [K03947]
- COXFA4 (103071324): NADH dehydrogenase [ubiquinone] 1 alpha subcomplex subunit 4 [K03948]
- COXFA4L2 (103072179): NADH dehydrogenase [ubiquinone] 1 alpha subcomplex subunit 4-like 2 [K03948]
- NDUFA5 (103083475): NADH dehydrogenase [ubiquinone] 1 alpha subcomplex subunit 5-like isoform X1 [K03949]
- NDUFA6 (103071560): LOW QUALITY PROTEIN: NADH dehydrogenase [ubiquinone] 1 alpha subcomplex subunit 6 [K03950]
- NDUFA7 (103070385): NADH dehydrogenase [ubiquinone] 1 alpha subcomplex subunit 7 [K03951]
- NDUFA8 (103091533): NADH dehydrogenase [ubiquinone] 1 alpha subcomplex subunit 8 [K03952]
- NDUFA9 (103076341): NADH dehydrogenase [ubiquinone] 1 alpha subcomplex subunit 9, mitochondrial [K03953]
- NDUFA10 (103079926): NADH dehydrogenase [ubiquinone] 1 alpha subcomplex subunit 10, mitochondrial [K03954]
- NDUFAB1 (103089500): acyl carrier protein, mitochondrial [K03955]
- NDUFA11 (103078571): NADH dehydrogenase [ubiquinone] 1 alpha subcomplex subunit 11 [K03956]
- NDUFB1 (103087083): uncharacterized protein LOC103087083 [K03957]
- NDUFB2 (103078980): NADH dehydrogenase [ubiquinone] 1 beta subcomplex subunit 2, mitochondrial [K03958]
- NDUFB3 (103076071): NADH dehydrogenase [ubiquinone] 1 beta subcomplex subunit 3 [K03959]
- NDUFB4 (103072640): NADH dehydrogenase [ubiquinone] 1 beta subcomplex subunit 4 [K03960]
- NDUFB5 (103082087): NADH dehydrogenase [ubiquinone] 1 beta subcomplex subunit 5, mitochondrial isoform X1 [K03961]
- 103078335: NADH dehydrogenase [ubiquinone] 1 beta subcomplex subunit 6-like [K03962]
- NDUFB6 (103084259): NADH dehydrogenase [ubiquinone] 1 beta subcomplex subunit 6 isoform X1 [K03962]
- NDUFB7 (103070606): NADH dehydrogenase [ubiquinone] 1 beta subcomplex subunit 7 [K03963]
- NDUFB8 (103086990): NADH dehydrogenase [ubiquinone] 1 beta subcomplex subunit 8, mitochondrial isoform X1 [K03964]
- NDUFB9 (103086643): NADH dehydrogenase [ubiquinone] 1 beta subcomplex subunit 9 isoform X1 [K03965]
- NDUFB10 (103090568): NADH dehydrogenase [ubiquinone] 1 beta subcomplex subunit 10 [K03966]
- NDUFC1 (103070556): NADH dehydrogenase [ubiquinone] 1 subunit C1, mitochondrial [K03967]
- NDUFC2 (103080397): NADH dehydrogenase [ubiquinone] 1 subunit C2 [K03968]
- 103069156: cytochrome c [K08738]
- CYCS (103075495): cytochrome c [K08738]
- 103079638: cytochrome c [K08738]
- 103083173: cytochrome c [K08738]
- NDUFB11 (103086989): NADH dehydrogenase [ubiquinone] 1 beta subcomplex subunit 11, mitochondrial isoform X1 [K11351]
- NDUFA12 (103072085): NADH dehydrogenase [ubiquinone] 1 alpha subcomplex subunit 12 isoform X1 [K11352]
- NDUFA13 (103073963): NADH dehydrogenase [ubiquinone] 1 alpha subcomplex subunit 13 [K11353]
- LHPP (103087053): phospholysine phosphohistidine inorganic pyrophosphate phosphatase [K11725; EC 3.6.1.1, 3.1.3.-]

Modules complete in this genome:
- NADH:ubiquinone oxidoreductase, mitochondria (M00142)
- NADH dehydrogenase (ubiquinone) Fe-S protein/flavoprotein complex, mitochondria (M00143)
- NADH dehydrogenase (ubiquinone) 1 alpha subcomplex (M00146)
- NADH dehydrogenase (ubiquinone) 1 beta subcomplex (M00147)
- Succinate dehydrogenase (ubiquinone) (M00148)
- Cytochrome bc1 complex respiratory unit (M00151)
- Cytochrome bc1 complex (M00152)
- V-type ATPase, eukaryotes (M00160)
